272917.10 (emmamglass/ProbioticsAndWomensHealth): Fatty acid elongation
Organism: Planococcus chinensis
20 reactions and 11 genes.
The model file names no subsystems; reactions are grouped by the subsystem or pathway that their identifiers have in BiGG, VMH, KEGG or MetaCyc, so a group may be only a fragment of its pathway.
The model names genes by KEGG entries, such as pana:BBH88_15425. These are probably homologs, not this organism's own genes.

- 3-Oxopalmitoyl-CoA + NADH + H+ <=> (S)-3-Hydroxyhexadecanoyl-CoA + NAD in the cytosol. 3-Hydroxyacyl-Coa Dehydrogenase (C16:0) (EC 1.1.1.211, 1.1.1.35), encoded by pana:BBH88_15425 or cbw:RR42_s3042 or play:DNR44_016460.
- (S)-3-Hydroxyhexadecanoyl-CoA <=> (2E)-Hexadecenoyl-CoA + H2O in the cytosol. Enoyl-Coa Hydratase (C16:0) (EC 4.2.1.17, 4.2.1.74), encoded by dex:HWD60_13890 or phc:BBI08_02480.
- 3-Oxodecanoyl-CoA + NADH + H+ <=> (S)-Hydroxydecanoyl-CoA + NAD in the cytosol. 3-Hydroxyacyl-Coa Dehydrogenase (C10:0) (EC 1.1.1.211, 1.1.1.35), encoded by pana:BBH88_15425 or cbw:RR42_s3042 or play:DNR44_016460.
- (S)-Hydroxydecanoyl-CoA <=> (2E)-Decenoyl-CoA + H2O in the cytosol. Enoyl-Coa Hydratase (C10:0) (EC 4.2.1.17, 4.2.1.74), encoded by dex:HWD60_13890 or phc:BBI08_02480.
- 3-Oxododecanoyl-CoA + NADH + H+ <=> (S)-3-Hydroxydodecanoyl-CoA + NAD in the cytosol. 3-Hydroxyacyl-Coa Dehydrogenase (C12:0) (EC 1.1.1.211, 1.1.1.35), encoded by pana:BBH88_15425 or cbw:RR42_s3042 or play:DNR44_016460.
- (S)-3-Hydroxydodecanoyl-CoA <=> (2E)-Dodecenoyl-CoA + H2O in the cytosol. Enoyl-Coa Hydratase (C12:0) (EC 4.2.1.17, 4.2.1.74), encoded by dex:HWD60_13890 or phc:BBI08_02480.
- 3-Oxotetradecanoyl-CoA + NADH + H+ <=> (S)-3-Hydroxytetradecanoyl-CoA + NAD in the cytosol. 3-Hydroxyacyl-Coa Dehydrogenase (C14:0) (EC 1.1.1.211, 1.1.1.35), encoded by pana:BBH88_15425 or cbw:RR42_s3042 or play:DNR44_016460.
- (S)-3-Hydroxytetradecanoyl-CoA <=> (2E)-Tetradecenoyl-CoA + H2O in the cytosol. Enoyl-Coa Hydratase (C14:0) (EC 4.2.1.17, 4.2.1.74), encoded by dex:HWD60_13890 or phc:BBI08_02480.
- (S)-3-Hydroxyacyl-CoA <=> trans-2-Enoyl-CoA + H2O in the cytosol. (3S)-3-Hydroxyacyl-CoA hydro-lyase (EC 4.2.1.-, 4.2.1.134, 4.2.1.17), encoded by dex:HWD60_13890.
- CoA + 3-Oxododecanoyl-CoA <=> Acetyl-CoA + Decanoyl-CoA in the cytosol. 3-ketoacyl-CoA thiolase (EC 2.3.1.16), encoded by pln:Plano_0365 or pana:BBH88_15420.
- Butyryl-CoA + Acetyl-CoA <=> CoA + 3-Oxohexanoyl-CoA in the cytosol. Acetyl-Coa C-Acyltransferase, Putative / 3-Ketoacyl-Coa Thiolase, Putative (EC 2.3.1.16, 2.3.1.9), encoded by pln:Plano_1831 or pmar:B0X71_17035 or pln:Plano_0365 or pgq:FK545_03355 or ggh:GHH_c16740 or pana:BBH88_15420.
- 3-Oxohexanoyl-CoA + NADH + H+ <=> (S)-Hydroxyhexanoyl-CoA + NAD in the cytosol. 3-Hydroxyacyl-Coa Dehydrogenase (C6:0) (EC 1.1.1.211, 1.1.1.35), encoded by pana:BBH88_15425 or cbw:RR42_s3042 or play:DNR44_016460.
- (S)-Hydroxyhexanoyl-CoA <=> (2E)-Hexenoyl-CoA + H2O in the cytosol. Enoyl-Coa Hydratase (C6:0) (EC 4.2.1.-, 4.2.1.17, 4.2.1.74), encoded by dex:HWD60_13890.
- CoA + 3-Oxopalmitoyl-CoA <=> Acetyl-CoA + Myristoyl-CoA in the cytosol. 3-ketoacyl-CoA thiolase (EC 2.3.1.155, 2.3.1.16), encoded by pln:Plano_0365 or pana:BBH88_15420.
- Acetyl-CoA + Hexanoyl-CoA <=> CoA + 3-Oxooctanoyl-CoA in the cytosol. Acetyl-Coa C-Acyltransferase, Putative / 3-Ketoacyl-Coa Thiolase, Putative (EC 2.3.1.16), encoded by pln:Plano_0365 or pana:BBH88_15420.
- 3-Oxooctanoyl-CoA + NADH + H+ <=> (S)-Hydroxyoctanoyl-CoA + NAD in the cytosol. 3-Hydroxyacyl-Coa Dehydrogenase (C8:0) (EC 1.1.1.211, 1.1.1.35), encoded by pana:BBH88_15425 or cbw:RR42_s3042 or play:DNR44_016460.
- (S)-Hydroxyoctanoyl-CoA <=> (2E)-Octenoyl-CoA + H2O in the cytosol. Enoyl-Coa Hydratase (C8:0) (EC 4.2.1.17, 4.2.1.74), encoded by dex:HWD60_13890 or phc:BBI08_02480.
- CoA + 3-Oxotetradecanoyl-CoA <=> Acetyl-CoA + Lauroyl-CoA in the cytosol. 3-ketoacyl-CoA thiolase (EC 2.3.1.16), encoded by pln:Plano_0365 or pana:BBH88_15420.
- CoA + 3-Oxodecanoyl-CoA <=> Acetyl-CoA + Octanoyl-CoA in the cytosol. 3-ketoacyl-CoA thiolase (EC 2.3.1.16), encoded by pln:Plano_0365 or pana:BBH88_15420.
- (S)-3-Hydroxyacyl-CoA + NAD <=> 3-Oxoacyl-CoA + NADH + H+ in the cytosol. (3S)-3-Hydroxyacyl-CoA:NAD+ oxidoreductase (EC 1.1.1.-, 1.1.1.211, 1.1.1.35), encoded by play:DNR44_016460.